phaeogem Schizocladia ischiensis: pentose phosphate pathway (oxidative branch) I
Organism: Schizocladia ischiensis
3 reactions and 13 genes.

- NADP+ + D-glucopyranose 6-phosphate => 6-phospho D-glucono-1,5-lactone + NADPH + H+ in the cytosol. D-Glucose-6-phosphate:NADP+ 1-oxoreductase, encoded by (S_ischiensis_contig3_9284_1) or (S_ischiensis_contig1_338_1) or (S_ischiensis_contig23_7313_1).
- 6-phospho D-glucono-1,5-lactone + H2O => H+ + D-gluconate 6-phosphate in the cytosol. 6-Phospho-D-glucono-1,5-lactone lactonohydrolase, encoded by (S_ischiensis_contig56_15521_1) or (S_ischiensis_contig97_21122_1).
- D-gluconate 6-phosphate + NADP+ => D-ribulose 5-phosphate + CO2 + NADPH in the cytosol. 6-Phospho-D-gluconate:NADP+ 2-oxidoreductase (decarboxylating), encoded by (S_ischiensis_contig23_7311_1) or (S_ischiensis_contig24_7517_1) or (S_ischiensis_contig10_1664_1) or (S_ischiensis_contig13_3012_1) or (S_ischiensis_contig68_17758_1) or (S_ischiensis_contig16_4060_1) or (S_ischiensis_contig74_18749_1) or (S_ischiensis_contig15_3853_1).

Genes: S_ischiensis_contig56_15521_1, S_ischiensis_contig97_21122_1, S_ischiensis_contig3_9284_1, S_ischiensis_contig1_338_1, S_ischiensis_contig23_7313_1, S_ischiensis_contig23_7311_1, S_ischiensis_contig24_7517_1, S_ischiensis_contig10_1664_1, S_ischiensis_contig13_3012_1, S_ischiensis_contig68_17758_1, S_ischiensis_contig16_4060_1, S_ischiensis_contig74_18749_1, S_ischiensis_contig15_3853_1